Organism: Nocardia coubleae. Proteins placed by automatic annotation (unreviewed entries).

Member: apolipoprotein N-acyltransferase (EC 2.3.1.269). Genes: lnt (HGA10_00700, A0A846VYZ5)
  N-terminal S-1,2-diacyl-sn-glyceryl-L-cysteinyl-[lipoprotein] + a glycerophospholipid = N-acyl-S-1,2-diacyl-sn-glyceryl-L-cysteinyl-[lipoprotein] + a 2-acyl-sn-glycero-3-phospholipid + H(+) [RHEA:48228]

Pathway: lipoprotein biosynthesis (N-acyl transfer) (protein modification) in Nocardia coubleae.
